Biosynthesis of various plant secondary metabolites - Neobacillus thermocopriae
KEGG pathway ntm00999
Organism: Neobacillus thermocopriae (Prokaryotes > Bacteria > Bacilli > Neobacillus)
Genes are placed on KEGG's reference pathway by orthology. The organism may not use every step.
Class: Metabolism > Biosynthesis of other secondary metabolites

Reactions
- L-Methionine => S-Adenosyl-L-methionine. Orthophosphate + Diphosphate + S-Adenosyl-L-methionine <=> ATP + L-Methionine + H2O (R00177, EC 2.5.1.6). Catalysed by S-adenosylmethionine synthetase: BTDUT50_13625.
- 3-Dehydroshikimate => 3,5-Dehydroshikimate. 3-Dehydroshikimate + NADP+ <=> 3,5-Dehydroshikimate + NADPH + H+ (R12885, EC 1.1.1.25). Catalysed by shikimate dehydrogenase: BTDUT50_12015.
